MapMan bin: RNA biosynthesis > RNA polymerase II-dependent transcription > transcription co-activation > MEDIATOR complex
Species: Saccharum spontaneum
Database: MapMan bin assignment (PLAZA 5.0)
Identifier: 15.3.4.4
Parent bin: RNA biosynthesis > RNA polymerase II-dependent transcription > transcription co-activation
Child terms with annotated genes: RNA biosynthesis > RNA polymerase II-dependent transcription > transcription co-activation > MEDIATOR complex > head module (38); RNA biosynthesis > RNA polymerase II-dependent transcription > transcription co-activation > MEDIATOR complex > middle module (19); RNA biosynthesis > RNA polymerase II-dependent transcription > transcription co-activation > MEDIATOR complex > tail module (27); RNA biosynthesis > RNA polymerase II-dependent transcription > transcription co-activation > MEDIATOR complex > regulatory kinase module (11); RNA biosynthesis > RNA polymerase II-dependent transcription > transcription co-activation > MEDIATOR complex > other components (13)

RNA biosynthesis > RNA polymerase II-dependent transcription > transcription co-activation > MEDIATOR complex > head module (38):
Sspon.02G0013760-2B Sspon.01G0017040-3D Sspon.03G0018340-1A Sspon.02G0031380-2B Sspon.07G0012590-3D Sspon.01G0062240-1D Sspon.06G0007460-2B Sspon.02G0035980-1B Sspon.05G0012870-1A Sspon.03G0046670-1D Sspon.06G0007460-1A Sspon.04G0028120-3D Sspon.04G0033830-1C Sspon.02G0013760-1A Sspon.04G0028120-2C Sspon.01G0017040-1A Sspon.02G0035980-3D Sspon.02G0031380-1A Sspon.02G0013760-1T Sspon.03G0019650-3D Sspon.02G0031380-3D Sspon.07G0012590-2B Sspon.04G0033830-2D Sspon.08G0022180-2C Sspon.02G0013760-3D
Sspon.05G0012870-3C Sspon.05G0012860-1P Sspon.03G0018340-2C Sspon.04G0016360-1A Sspon.03G0018340-1T Sspon.05G0012870-2B Sspon.06G0007460-3D Sspon.07G0012590-1A Sspon.08G0022180-1B Sspon.07G0012600-1T Sspon.04G0028120-1B Sspon.01G0017040-2C Sspon.04G0028140-1B

RNA biosynthesis > RNA polymerase II-dependent transcription > transcription co-activation > MEDIATOR complex > middle module (19):
Sspon.01G0053820-1C Sspon.01G0059210-1D Sspon.02G0009530-3D Sspon.02G0009540-1A Sspon.02G0009540-2B Sspon.05G0000830-1A Sspon.05G0000830-1P Sspon.05G0000830-2B Sspon.05G0021870-1B Sspon.05G0021870-1P Sspon.05G0021870-1T Sspon.05G0021870-2D Sspon.05G0021870-2P Sspon.06G0004530-1A Sspon.06G0004530-2C Sspon.06G0004530-3D Sspon.06G0011940-1A Sspon.06G0011940-2B Sspon.06G0011940-3C

RNA biosynthesis > RNA polymerase II-dependent transcription > transcription co-activation > MEDIATOR complex > tail module (27):
- Sspon.01G0020610-2B
- Sspon.06G0007680-2B
- Sspon.04G0031420-1C
- Sspon.03G0017150-2B
- Sspon.03G0017160-3D
- Sspon.07G0025490-1B
- Sspon.07G0011870-1A
- Sspon.01G0060120-1D
- Sspon.01G0020610-1A
- Sspon.06G0007680-1A
- Sspon.04G0031420-1P
- Sspon.02G0018000-1A
- Sspon.02G0017550-2D
- Sspon.02G0033050-3D
- Sspon.07G0025490-2C
- Sspon.07G0011870-2B
- Sspon.04G0031420-2D
- Sspon.02G0033050-2C
- Sspon.02G0033050-1B
- Sspon.06G0000130-2C
- Sspon.03G0017160-2C
- Sspon.03G0043000-2D
- Sspon.02G0018000-2B
- Sspon.06G0000140-1A
- Sspon.02G0017550-1A
- Sspon.02G0018000-3D
- Sspon.03G0017160-1A

RNA biosynthesis > RNA polymerase II-dependent transcription > transcription co-activation > MEDIATOR complex > regulatory kinase module (11):
Sspon.01G0000290-2C, Sspon.02G0010960-1A, Sspon.08G0030840-1D, Sspon.01G0054010-2D, Sspon.08G0012940-1A, Sspon.08G0030840-1P, Sspon.02G0010960-2B, Sspon.01G0000290-1A, Sspon.01G0054010-1C, Sspon.02G0010960-3D, Sspon.01G0000290-3D

RNA biosynthesis > RNA polymerase II-dependent transcription > transcription co-activation > MEDIATOR complex > other components (13):
Sspon.01G0010430-1A, Sspon.01G0010430-1P, Sspon.01G0010430-4D, Sspon.02G0016920-1A, Sspon.02G0016920-1P, Sspon.02G0016920-2B, Sspon.02G0016920-3C, Sspon.02G0016920-4D, Sspon.06G0018390-1A, Sspon.06G0018390-2C, Sspon.07G0007930-1A, Sspon.07G0007930-1P, Sspon.07G0007930-4D
